Organism: Dankookia rubra. Proteins placed by automatic annotation (unreviewed entries).

Member: ferredoxin:protochlorophyllide reductase (ATP-dependent) (EC 1.3.7.7). Genes: bchB (E2C06_07290, A0A4R5QJZ1), bchL (E2C06_07295, A0A4R5QK30), bchN (E2C06_07285, A0A4R5QKI0)
  chlorophyllide a + oxidized 2[4Fe-4S]-[ferredoxin] + 2 ADP + 2 phosphate = protochlorophyllide a + reduced 2[4Fe-4S]-[ferredoxin] + 2 ATP + 2 H2O [RHEA:28202]
Member: magnesium-protoporphyrin IX monomethyl ester (oxidative) cyclase (EC 1.14.13.81). Genes: acsF (E2C06_07325, A0A4V6PKE0)
  Mg-protoporphyrin IX 13-monomethyl ester + 3 NADPH + 3 O2 + 2 H(+) = 3,8-divinyl protochlorophyllide a + 3 NADP(+) + 5 H2O [RHEA:33235]

Pathway: bacteriochlorophyll biosynthesis (light-independent) (porphyrin-containing compound metabolism) in Dankookia rubra.
